ATP7A: predicted functional interactions
Reactome functional interaction network. Organism: Homo sapiens.

- ATP7A has a predicted functional interaction (classifier score) with ATP7B (0.89).